Organism: Marchantia polymorpha
Source: MpolymorphaCyc enzyme list, placed on PMN pathways by enzyme name (computationally predicted pathway/genome database)

Reaction steps:
1. 2 coniferyl alcohol + hydrogen peroxide => 2 coniferyl alcohol radical + 2 H2O (EC 1.11.1.7)
   no enzyme is linked to this step in the database
2. 4 coniferyl alcohol + dioxygen => 4 coniferyl alcohol radical + 2 H2O (EC 1.10.3.2)
   no enzyme is linked to this step in the database
3. 2 coniferyl alcohol radical => (+)-pinoresinol (EC 1.10.3.-)
   no enzyme is linked to this step in the database
   follows step 1
4. H+ + (+)-pinoresinol + NADPH => (+)-lariciresinol + NADP+ (EC 1.23.1.1)
   no enzyme is linked to this step in the database
5. (+)-lariciresinol + NADPH + H+ => (-)-secoisolariciresinol + NADP+ (EC 1.23.1.2)
   no enzyme is linked to this step in the database
6. (-)-secoisolariciresinol + NAD+ => H+ + (3R,4R)-3,4-bis(4-hydroxy-3-methoxybenzyl)tetrahydro-2-furanol + NADH (EC 1.1.1)
   enzyme: (-)-secoisolariciresinol dehydrogenase, encoded by Mapoly0096s0030
7. (3R,4R)-3,4-bis(4-hydroxy-3-methoxybenzyl)tetrahydro-2-furanol + NAD+ => H+ + (-)-matairesinol + NADH (EC 1.1.1.-)
   enzyme: (-)-lactol dehydrogenase, encoded by Mapoly0096s0030
8. 2 coniferyl alcohol radical => (-)-pinoresinol
   no enzyme is linked to this step in the database
   follows step 2, 1
9. (-)-pinoresinol + NADPH + H+ => (-)-lariciresinol + NADP+ (EC 1.23.1.3)
   no enzyme is linked to this step in the database
10. (-)-lariciresinol + NADPH + H+ => (+)-secoisolariciresinol + NADP+ (EC 1.23.1.4)
   no enzyme is linked to this step in the database

Genes (1): Mapoly0096s0030

The pathway described above is: matairesinol biosynthesis

Identifier: PWY-5466
Pathway class: Lignan Biosynthesis
Linked pathways: (+)-pinoresinol -> sesamin biosynthesis; coniferyl alcohol -> phenylpropanoid biosynthesis
Evidence in the reference record: computational

Summary (from the reference record of this pathway):
General background: Lignans are a group of dimeric and/or oligomeric plant natural compounds of phenylpropanoid origin. They represent a structurally highly diverse compound class that is characterized by a 8,8'-linkage found in the C6-C3 dimers of coniferyl alcohol or other cinnamoyl alcohols although other interunit linkages (e.g. 8-5', 8-O-4) may also occur. Lignans and lignins are biosynthesized in two major branches which descend from the phenylpropanoid pathway. During the conquest of land this pathway has been substantially advanced with consequences for derivative biosyntheses such as for lignins/lignans, hydrolyzable and condensed tannins and flavonoids. Lignans are widespread among the plant kingdom but have not been found in aquatic plants such as algae indicating their crucial contribution to adaptation and fitness of terrestrial plants [PMID 11423139]. The structural biopolymers lignins and lignans accomplish different tasks in plants, lignins are involved in structural support and lignans have been attributed to protection and defense as their primary physiological functions. Taken together lignins and lignans count for about 30% of carbon in vascular plants. Beside their recognized functions as defense compounds in plants some lignans have attracted the attention of scientists because of their application in medicine and human health. Lignans possess most effective health protective and curative properties and have been employed as antioxidants [PMID 14995053], anti-carcinogenic agents [PMID 10800470] [PMID 16311631] and phytoestrogens [PMID 15377220]. Lignans can be subdivided into several structural subfamilies. The matairesinol pathway is an excellent example for a pathway that not only contains several types of lignans but also gives rise to other lignan subfamilies. (+)-pinoresinol (a furofuran) is sequentially converted to (+)-lariciresinol (a benzylaryltetrahydrofuran), (-)-secoisolariciresinol (a dibenzylbutane) and (-)-matairesinol (a dibenzylbutyrolactone) which is an intermediate in the biosynthetic route towards podophyllotoxin (an aryltetrahydronaphthalene) (compare 6-methoxypodophyllotoxin biosynthesis). About the pathway: Most lignans are optically active which results from the stereo-specific linkage that builds the various dimers. The unique protein that mediates the regio- and stereospecificity of bimolecular phenoxy radical coupling to generate oligomeric lignans and polymeric lignins has been identified and characterized [PMID 8994027]. It could be demonstrated that this protein forms a multigene family in plants [PMID 12359517] which are not limited to the formation of lignans but has been found to be involved in other biosyntheses of various phenolics employing corresponding radicals. The protein named 'dirigent protein' (DP) does not express any catalytic activity and serves only to bind and orientate the coniferyl alcohol-derived free radicals [PMID 10859176] [PMID 16023845]. The first step of the biosynthesis therefore includes two proteins, one enzyme which may be a unspecific oxidase and/or laccase and the dirigent protein mediating the radical-radical coupling with two coniferyl alcohol radical substrates [PMID 12135368] [PMID 14992596]. Two distinct enzyme classes of (+)-pinoresinol/(+)-lariciresinol reductase (PLR) have been identified that catalyze the second step in the matairesinol biosynthesis. Those enzymes are bifunctional and catalyze the enantioselective reduction of (+)-pinoresinol and (+)-lariciresinol towards (-)-secoisolaricinol as discovered in Forsythia [PMID 8910615] - left branch of the pathway- or engenders the formation of the opposite enantiomer (+)-secoisolariciresinol from (-)-pinoresinol and (-)-lariciresinol intermediates as demonstrated in western red cedar [PMID 9872995] - right branch of the pathway. Those enantiospecific enzymes have also been found in different species of the same genus [PMID 15949826]. Another bifunctional enzyme, i.e. (-)-secoisolariciresinol dehydrogenase (SDH) affords the formation of (-)-matairesinol [PMID 2037574] via the stable intermediate (-)-lactol [PMID 11278426]. The reaction mechanism was investigated in detail by means of the crystallized protein and it was shown that a catalytic triad with a strictly conserved tyrosine residue [PMID 15653677] was essential for catalytic activity [PMID 16493463].
